Organism: Malus domestica. PlantSEED functional roles with their genes and reactions; genes were assigned by protein similarity to curated Arabidopsis enzymes.

Formate dehydrogenase (EC 1.2.1.2)
  genes: MDP0000277658, MDP0000291807, MDP0000121977
  NAD + Formate <=> NADH + CO2

PlantSEED subsystem: One-carbon metabolism.
Class: Other
MetaCyc pathways covered: formate oxidation to CO2